# Carbapenem biosynthesis - Lysinibacillus macroides
KEGG pathway lmac00332
Organism: Lysinibacillus macroides (Prokaryotes > Bacteria > Bacilli > Lysinibacillus)
The steps and any description are KEGG's general ones. This genome's genes are matched to them by orthology.
Class: Metabolism > Biosynthesis of other secondary metabolites

[Reactions]
* L-Glutamate => L-Glutamyl 5-phosphate. ATP + L-Glutamate <=> ADP + L-Glutamyl 5-phosphate (R00239, EC 2.7.2.11). Catalysed by glutamate 5-kinase: I6G82_09980.
* L-Glutamyl 5-phosphate => L-Glutamate 5-semialdehyde. L-Glutamate 5-semialdehyde + Orthophosphate + NADP+ <=> L-Glutamyl 5-phosphate + NADPH + H+ (R03313, EC 1.2.1.41). Catalysed by glutamate-5-semialdehyde dehydrogenase: I6G82_09985.
